Naphthalene degradation - Roseobacter fucihabitans
KEGG pathway rfu00626
Organism: Roseobacter fucihabitans (Prokaryotes > Bacteria > Alphaproteobacteria > Roseobacter)
The steps and any description are KEGG's general ones. This genome's genes are matched to them by orthology.
Class: Metabolism > Xenobiotics biodegradation and metabolism

## Reactions
- 1-Hydroxymethylnaphthalene => 1-Naphthaldehyde. 1-Hydroxymethylnaphthalene + NAD+ <=> 1-Naphthaldehyde + NADH + H+ (R06917, EC 1.1.1.1). Catalysed by S-(hydroxymethyl)glutathione dehydrogenase / alcohol dehydrogenase: flhA_1 (ROLI_015470), flhA_3 (ROLI_041970).
- (2-Naphthyl)methanol => 2-Naphthaldehyde. (2-Naphthyl)methanol + NAD+ <=> 2-Naphthaldehyde + NADH + H+ (R06927, EC 1.1.1.1). Catalysed by S-(hydroxymethyl)glutathione dehydrogenase / alcohol dehydrogenase: flhA_1, flhA_3.
